Purine metabolism in Tistrella mobilis KA081020 065
Subsystem of EMBL GEMs Tistrella mobilis KA081020 065, a genome-scale metabolic model of Tistrella mobilis KA081020 065. It holds 3 reactions and 1 gene.
The model file names no subsystems; reactions are grouped by the subsystem or pathway that their identifiers have in BiGG, VMH, KEGG or MetaCyc, so a group may be only a fragment of its pathway.

- ATP + Deoxyadenosine → ADP + DAMP + H+ in the cytosol. Deoxyadenosine kinase (EC 2.7.1.76), no gene assigned.
- ATP + Deoxyguanosine → ADP + DGMP + H+ in the cytosol. Deoxyguanosine kinase (EC 2.7.1.113, 2.7.1.145, 2.7.1.74), no gene assigned.
- Guanosine + H2O → Guanine + D-Ribose in the cytosol. Gnnuc (EC 3.2.2.8), encoded by WP_081598748.1.